Thiamine metabolism in Staphylococcus xylosus ERR2221131
Subsystem of AGORA2 Staphylococcus xylosus ERR2221131, a genome-scale metabolic model of Staphylococcus xylosus ERR2221131, version 2.01. It holds 9 reactions and 11 genes.

1. Glycine oxidase, EC 1.4.3.19
   Glycine + O2 => Hydrogen peroxide + Iminoglycine  (cytosol)
   Genes: ERR2221131.contigs.RAST.CDS.401

2. Glycine oxidase, EC 1.4.3.19, 1.4.3.3
   Glycine + Water + O2 => glyoxylate + Hydrogen peroxide + Ammonium  (cytosol)
   Genes: ERR2221131.contigs.RAST.CDS.401

3. thiazole phosphate synthesis
   ATP + L-cysteine + 1-deoxy-D-xylulose 5-phosphate + L-tyrosine => 4-Hydroxy-benzyl alcohol + 4-Methyl-5-(2-phosphoethyl)-thiazole + L-alanine + AMP + Carbon dioxide + Water + proton + Diphosphate  (cytosol)
   Genes: unknown gene and ERR2221131.contigs.RAST.CDS.402 and ERR2221131.contigs.RAST.CDS.1386 and ERR2221131.contigs.RAST.CDS.403 and ERR2221131.contigs.RAST.CDS.404 and unknown gene

4. thiamine-phosphate diphosphorylase, EC 2.5.1.3
   2-Methyl-4-amino-5-hydroxymethylpyrimidine diphosphate + 4-Methyl-5-(2-phosphoethyl)-thiazole + proton => Diphosphate + Thiamin monophosphate  (cytosol)
   Genes: ERR2221131.contigs.RAST.CDS.400 or ERR2221131.contigs.RAST.CDS.483

5. Thiamin Pyrophosphokinase (Ec 2.7.6.2)
   ATP + Thiamin => AMP + proton + Thiamine diphosphate  (cytosol)
   Genes: ERR2221131.contigs.RAST.CDS.1970

6. thiaminase, EC 3.5.99.2
   Water + Thiamin => 4-Amino-5-hydroxymethyl-2-methylpyrimidine + 4-Methyl-5-(2-hydroxyethyl)-thiazole + proton  (cytosol)
   Genes: ERR2221131.contigs.RAST.CDS.480

7. hydroxymethylpyrimidine kinase (ATP), EC 2.7.1.49
   4-Amino-5-hydroxymethyl-2-methylpyrimidine + ATP => 4-Amino-2-methyl-5-phosphomethylpyrimidine + ADP + proton  (cytosol)
   Genes: ERR2221131.contigs.RAST.CDS.481

8. phosphomethylpyrimidine kinase, EC 2.7.4.7
   4-Amino-2-methyl-5-phosphomethylpyrimidine + ATP => 2-Methyl-4-amino-5-hydroxymethylpyrimidine diphosphate + ADP  (cytosol)
   Genes: ERR2221131.contigs.RAST.CDS.481

9. hydroxyethylthiazole kinase, EC 2.7.1.50
   4-Methyl-5-(2-hydroxyethyl)-thiazole + ATP => 4-Methyl-5-(2-phosphoethyl)-thiazole + ADP + proton  (cytosol)
   Genes: ERR2221131.contigs.RAST.CDS.482

Genes: ERR2221131.contigs.RAST.CDS.401, ERR2221131.contigs.RAST.CDS.482, ERR2221131.contigs.RAST.CDS.481, ERR2221131.contigs.RAST.CDS.402, ERR2221131.contigs.RAST.CDS.1386, ERR2221131.contigs.RAST.CDS.403, ERR2221131.contigs.RAST.CDS.404, ERR2221131.contigs.RAST.CDS.1970, ERR2221131.contigs.RAST.CDS.480, ERR2221131.contigs.RAST.CDS.400, ERR2221131.contigs.RAST.CDS.483